One subsystem of Gut microbiome atlas model msp_1472c, a genome-scale metabolic model of unclassified Paraeggerthella (metagenomic species pangenome msp_1472c): 4 reactions.
The model file names no subsystems; reactions are grouped by the subsystem or pathway that their identifiers have in BiGG, VMH, KEGG or MetaCyc, so a group may be only a fragment of its pathway.

reaction | equation | compartment | EC | gene rule | PMID
Glycerol:NAD+ oxidoreductase | NADH + H+ + D-Glyceraldehyde => NAD + Glycerol | cytosol | 1.1.1.1, 1.1.1.2, 1.1.1.21, 1.1.1.72 | - | -
Glycerol:NADP+ oxidoreductase | NADPH + H+ + D-Glyceraldehyde => NADP + Glycerol | cytosol | 1.1.1.1, 1.1.1.2, 1.1.1.21, 1.1.1.72 | - | -
UDPglucose:1,2-diacylglycerol 3-D-glucosyltransferase | UDP-glucose + 1,2-Diacyl-sn-glycerol <=> UDP + Glcbeta1->3acyl2Gro | cytosol | 2.4.1.157 | - | -
Diglucosyl diacylglycerol synthase | UDP-glucose + Glcbeta1->3acyl2Gro <=> UDP + Diglucosyl-diacylglycerol | cytosol | 2.4.1.- | - | -

Subsystem: Glycerolipid metabolism